MapMan bin: Secondary metabolism > terpenoids > carotenoid biosynthesis > xanthophylls > carotenoid hydroxylase activities > carotenoid beta-ring hydroxylase (LUT5)
Species: Solanum lycopersicum
Database: MapMan bin assignment (PLAZA 5.0)
Identifier: 9.1.6.2.1.2
Parent bin: Secondary metabolism > terpenoids > carotenoid biosynthesis > xanthophylls > carotenoid hydroxylase activities

Genes assigned to this bin (1):
- CYP97A29 (cytochrome P450-type monooxygenase 97A29)
